Malonyl-CoA biosynthesis in Chunga burmeisteri

Class: Lipid metabolism. Proteins placed by automatic annotation (unreviewed entries).

Other members. Genes: Acac (CHUBUR_R07161, A0A7K5GZ71)
